Organism: Oryza sativa Japonica Group
Source: MapMan bin assignment (MapMan store resource 541)

Genes assigned to this bin (17):
LOC4344016, LOC4342063, LOC4339623, LOC4348493, LOC4346614, LOC4347642, LOC4334746, LOC4324856, LOC4338288, LOC4337555, LOC4346744, LOC4334619, LOC4341266, LOC4346088, LOC4326321, LOC4324623, LOC4339324

MapMan bin: Vesicle trafficking > multi-pathway trafficking regulation > vesicle tethering > RAB-GTPase activities > A-class RAB GTPase
Identifier: 22.5.2.1.1
Parent bin: Vesicle trafficking > multi-pathway trafficking regulation > vesicle tethering > RAB-GTPase activities
